Type IV secretion system in Salinibacterium UTAS2018

Genome GCF_004118935.1 (Actinomycetota); 2 of 18 orthologous groups present.

- VirB4, Type IV secretion system ATPase VirB4 (COG3451): ESZ53_RS01350 (WP_129071191.1, 502 aa), ESZ53_RS06050 (WP_129072002.1, 498 aa), ESZ53_RS06055 (WP_129072003.1, 542 aa)
- VirD4, Type IV secretion/DNA transfer system ATPase VirD4/TraG/TraD (COG3505): ESZ53_RS01320 (WP_129071186.1, 593 aa), ESZ53_RS06065 (WP_129072005.1, 611 aa)
Not found in this genome: VirB1 (COG6031), VirB2 (COG3838), VirB3 (COG3702), VirB5 (COG6032), VirB6 (COG3704), VirB7 (COG6033), VirB8 (COG3736), VirB9 (COG3504), VirB10 (COG2948), VirB11 (COG0630), VirD2 (COG3843), VirJ (COG3946), TraF (COG4959), TrbD (COG5268), TrbF (COG3701), TrbL (COG3846)
